One subsystem of KBase model GCF_000022385.1, a genome-scale metabolic model of Saccharolobus islandicus L.S.2.15: 3 reactions.
The model file names no subsystems; reactions are grouped by the subsystem or pathway that their identifiers have in BiGG, VMH, KEGG or MetaCyc, so a group may be only a fragment of its pathway.

1. UDP-N-acetylmuramate:L-alanine ligase (ADP-forming), EC 6.3.2.8
   ATP + L-Alanine + UDP-MurNAc → ADP + Phosphate + H+ + UDP-N-acetylmuramoyl-L-alanine  (cytosol)

2. UDP-N-acetylmuramoyl-L-alanine:D-glutamate ligase(ADP-forming), EC 6.3.2.9
   ATP + D-Glutamate + UDP-N-acetylmuramoyl-L-alanine → ADP + Phosphate + H+ + UDP-N-acetylmuramoyl-L-alanyl-D-glutamate  (cytosol)

3. glutamate racemase, EC 5.1.1.3
   L-Glutamate → D-Glutamate  (cytosol)

Subsystem: D-Glutamine and D-glutamate metabolism